Gluconeogenesis in Oceanobacillus zhaokaii

Class: Carbohydrate biosynthesis. Proteins placed by automatic annotation (unreviewed entries).

Member: glucose-6-phosphate isomerase (EC 5.3.1.9). Genes: pgi (CUC15_01515, A0A345PCK9), pgi (CUC15_13310, A0A345PIL4)
  alpha-D-glucose 6-phosphate = beta-D-fructose 6-phosphate [RHEA:11816]
Member: triose-phosphate isomerase (EC 5.3.1.1). Genes: tpiA (CUC15_13870, A0A345PIW9)
  D-glyceraldehyde 3-phosphate = dihydroxyacetone phosphate [RHEA:18585]
Member: phosphoenolpyruvate carboxykinase (ATP) (EC 4.1.1.49). Genes: pckA (CUC15_13200, A0A345PIJ5)
  oxaloacetate + ATP = phosphoenolpyruvate + ADP + CO2 [RHEA:18617]
Member: L-serine ammonia-lyase (EC 4.3.1.17). Genes: sdaAB (CUC15_08975, A0A345PGB4)
  L-serine = pyruvate + NH4(+) [RHEA:19169]
